Organism: Tindallia californiensis. Proteins placed by automatic annotation (unreviewed entries).

Sub-pathway: L-homocysteine from S-adenosyl-L-homocysteine
Step 1 of 1: adenosylhomocysteinase (EC 3.13.2.1). Genes: ahcY (SAMN05192546_10694, A0A1H3PA39)
  S-adenosyl-L-homocysteine + H2O = L-homocysteine + adenosine [RHEA:21708]

Pathway: L-homocysteine biosynthesis (amino-acid biosynthesis) in Tindallia californiensis.
